A KEGG organism pathway
Organism: Azospirillum oryzae (Prokaryotes > Bacteria > Alphaproteobacteria > Azospirillum)
Genes are placed on KEGG's reference pathway by orthology. The organism may not use every step.
Only part of this genome's gene assignments is listed here.

Reaction sequence 1
1. Sedoheptulose 7-phosphate <=> D-glycero-beta-D-manno-Heptose 7-phosphate (R05645, EC 5.3.1.28). Catalysed by D-sedoheptulose 7-phosphate isomerase: HUE56_00575, HUE56_00835.
2. D-glycero-beta-D-manno-Heptose 7-phosphate => D-glycero-beta-D-manno-Heptose 1,7-bisphosphate. ATP + D-glycero-beta-D-manno-Heptose 7-phosphate <=> ADP + D-glycero-beta-D-manno-Heptose 1,7-bisphosphate (R05646, EC 2.7.1.167). Catalysed by D-beta-D-heptose 7-phosphate kinase / D-beta-D-heptose 1-phosphate adenosyltransferase: rfaE1 (HUE56_12060).
3. D-glycero-beta-D-manno-Heptose 1,7-bisphosphate => D-glycero-beta-D-manno-Heptose 1-phosphate. D-glycero-beta-D-manno-Heptose 1,7-bisphosphate + H2O <=> D-glycero-beta-D-manno-Heptose 1-phosphate + Orthophosphate (R05647, EC 3.1.3.82). Catalysed by D-glycero-D-manno-heptose 1,7-bisphosphate phosphatase: HUE56_00160.
4. D-glycero-beta-D-manno-Heptose 1-phosphate => ADP-D-glycero-beta-D-manno-heptose. ATP + D-glycero-beta-D-manno-Heptose 1-phosphate <=> Diphosphate + ADP-D-glycero-beta-D-manno-heptose (R05644, EC 2.7.7.70). Catalysed by D-beta-D-heptose 7-phosphate kinase / D-beta-D-heptose 1-phosphate adenosyltransferase: rfaE1.
5. ADP-D-glycero-beta-D-manno-heptose <=> ADP-L-glycero-beta-D-manno-heptose (R05176, EC 5.1.3.20). Catalysed by ADP-L-glycero-D-manno-heptose 6-epimerase: rfaD (HUE56_13510).

Reaction sequence 2
1. D-Glucose 1-phosphate => dTDP-glucose. dTTP + D-Glucose 1-phosphate <=> Diphosphate + dTDP-glucose (R02328, EC 2.7.7.24). Catalysed by glucose-1-phosphate thymidylyltransferase: rfbA (HUE56_00015).
2. dTDP-glucose => dTDP-4-oxo-6-deoxy-D-glucose. dTDP-glucose <=> dTDP-4-oxo-6-deoxy-D-glucose + H2O (R06513, EC 4.2.1.46). Catalysed by dTDP-glucose 4,6-dehydratase: rfbB (HUE56_00025).
3. dTDP-4-oxo-6-deoxy-D-glucose <=> dTDP-4-dehydro-beta-L-rhamnose (R06514, EC 5.1.3.13). Catalysed by dTDP-4-dehydrorhamnose 3,5-epimerase: rfbC (HUE56_00030).
4. dTDP-4-dehydro-beta-L-rhamnose => dTDP-L-rhamnose. dTDP-L-rhamnose + NADP+ <=> dTDP-4-dehydro-beta-L-rhamnose + NADPH + H+ (R02777, EC 1.1.1.133). Catalysed by dTDP-4-dehydrorhamnose reductase: rfbD (HUE56_00020).

Reaction sequence 3
1. GDP-mannose => GDP-4-dehydro-6-deoxy-D-mannose. GDP-mannose <=> GDP-4-dehydro-6-deoxy-D-mannose + H2O (R00888, EC 4.2.1.47). Catalysed by GDPmannose 4,6-dehydratase: HUE56_00395, gmd (HUE56_00400), gmd (HUE56_00520), HUE56_00525.
2. GDP-4-dehydro-6-deoxy-D-mannose => GDP-6-deoxy-D-mannose. GDP-6-deoxy-D-mannose + NAD+ <=> GDP-4-dehydro-6-deoxy-D-mannose + NADH + H+ (R03397, EC 1.1.1.281). Catalysed by GDP-4-dehydro-6-deoxy-D-mannose reductase: HUE56_00500. Alternatively: GDP-6-deoxy-D-mannose + NADP+ <=> GDP-4-dehydro-6-deoxy-D-mannose + NADPH + H+ (R03399, EC 1.1.1.281). Catalysed by GDP-4-dehydro-6-deoxy-D-mannose reductase: HUE56_00500.

Reaction sequence 4 (genes listed for only part of it)
1. D-Glucose 1-phosphate <=> CDP-glucose. CTP + D-Glucose 1-phosphate <=> Diphosphate + CDP-glucose (R00956, EC 2.7.7.33). Catalysed by glucose-1-phosphate cytidylyltransferase: rfbF (HUE56_00325).
2. CDP-glucose => CDP-4-dehydro-6-deoxy-D-glucose. CDP-glucose <=> CDP-4-dehydro-6-deoxy-D-glucose + H2O (R02426, EC 4.2.1.45). Catalysed by CDP-glucose 4,6-dehydratase: rfbG (HUE56_00330).
3. CDP-4-dehydro-6-deoxy-D-glucose => CDP-4-dehydro-3,6-dideoxy-D-glucose. CDP-4-dehydro-3,6-dideoxy-D-glucose + NAD+ + H2O <=> CDP-4-dehydro-6-deoxy-D-glucose + NADH + H+ (R03391, EC 1.17.1.1). Catalysed by CDP-4-dehydro-6-deoxyglucose reductase, E1: rfbH (HUE56_00335). Alternatively: CDP-4-dehydro-3,6-dideoxy-D-glucose + NADP+ + H2O <=> CDP-4-dehydro-6-deoxy-D-glucose + NADPH + H+ (R03392, EC 1.17.1.1). Catalysed by CDP-4-dehydro-6-deoxyglucose reductase, E1: rfbH.
4. CDP-4-dehydro-3,6-dideoxy-D-glucose => CDP-3,6-dideoxy-D-glucose. Reaction R04265.
5. CDP-3,6-dideoxy-D-glucose <=> CDP-3,6-dideoxy-D-mannose (R04266, EC 5.1.3.10). Catalysed by CDP-paratose 2-epimerase: HUE56_00345.

Reaction sequence 5 (genes listed for only part of it)
1. D-Ribulose 5-phosphate <=> D-Arabinose 5-phosphate. D-Arabinose 5-phosphate <=> D-Ribulose 5-phosphate (R01530, EC 5.3.1.13). Catalysed by arabinose-5-phosphate isomerase: HUE56_09870.
2. D-Arabinose 5-phosphate => 3-Deoxy-D-manno-octulosonate 8-phosphate. 3-Deoxy-D-manno-octulosonate 8-phosphate + Orthophosphate <=> Phosphoenolpyruvate + D-Arabinose 5-phosphate + H2O (R03254, EC 2.5.1.55). Catalysed by 2-dehydro-3-deoxyphosphooctonate aldolase (KDO 8-P synthase): kdsA (HUE56_17655).
3. 3-Deoxy-D-manno-octulosonate 8-phosphate => 3-Deoxy-D-manno-octulosonate. Reaction R03350.
4. 3-Deoxy-D-manno-octulosonate => CMP-3-deoxy-D-manno-octulosonate. CTP + 3-Deoxy-D-manno-octulosonate <=> Diphosphate + CMP-3-deoxy-D-manno-octulosonate (R03351, EC 2.7.7.38). Catalysed by 3-deoxy-manno-octulosonate cytidylyltransferase (CMP-KDO synthetase): HUE56_21605.

Reaction sequence 6 (genes listed for only part of it)
1. Sedoheptulose 7-phosphate <=> D-glycero-alpha-D-manno-Heptose 7-phosphate (R09769, EC 5.3.1.28). Catalysed by D-sedoheptulose 7-phosphate isomerase: HUE56_00575, HUE56_00835.
2. D-glycero-alpha-D-manno-Heptose 7-phosphate => D-glycero-alpha-D-manno-Heptose 1,7-bisphosphate. Reaction R09770.
3. D-glycero-alpha-D-manno-Heptose 1,7-bisphosphate => D-glycero-alpha-D-manno-Heptose 1-phosphate. D-glycero-alpha-D-manno-Heptose 1,7-bisphosphate + H2O <=> D-glycero-alpha-D-manno-Heptose 1-phosphate + Orthophosphate (R09771, EC 3.1.3.83). Catalysed by D-glycero-D-manno-heptose 1,7-bisphosphate phosphatase: HUE56_00160.
4. D-glycero-alpha-D-manno-Heptose 1-phosphate => GDP-D-glycero-alpha-D-manno-heptose. Reaction R09772.

Reaction sequence 7 (genes listed for only part of it)
1. UDP-N-acetyl-alpha-D-glucosamine => UDP-2-acetamido-4-dehydro-2,6-dideoxyglucose. Reaction R10266.
2. UDP-2-acetamido-4-dehydro-2,6-dideoxyglucose => UDP-2-acetamido-2,6-dideoxy-alpha-D-glucose. UDP-2-acetamido-4-dehydro-2,6-dideoxyglucose + NADPH + H+ <=> UDP-2-acetamido-2,6-dideoxy-alpha-D-glucose + NADP+ (R12556, EC 1.1.1.426). Catalysed by UDP-N-acetyl-alpha-D-quinovosamine dehydrogenase: HUE56_13590. Alternatively: UDP-2-acetamido-4-dehydro-2,6-dideoxyglucose + NADH + H+ <=> UDP-2-acetamido-2,6-dideoxy-alpha-D-glucose + NAD+ (R12760, EC 1.1.1.426). Catalysed by UDP-N-acetyl-alpha-D-quinovosamine dehydrogenase: HUE56_13590.

Further reactions
- UDP-N-acetyl-alpha-D-glucosamine => UDP-2-acetamido-2,6-dideoxy-beta-L-arabino-hexos-4-ulose. UDP-N-acetyl-alpha-D-glucosamine <=> UDP-2-acetamido-2,6-dideoxy-beta-L-arabino-hexos-4-ulose + H2O (R09697, EC 4.2.1.115). Catalysed by UDP-N-acetylglucosamine 4,6-dehydratase: pseB (HUE56_01165).
- UDP-glucose => UDP-glucuronate. UDP-glucose + H2O + 2 NAD+ <=> UDP-glucuronate + 2 NADH + 2 H+ (R00286, EC 1.1.1.22). Catalysed by UDPglucose 6-dehydrogenase: HUE56_05740.
- UDP-N-acetyl-alpha-D-glucosamine => UDP-N-acetyl-2-amino-2-deoxy-D-glucuronate. UDP-N-acetyl-alpha-D-glucosamine + 2 NAD+ + H2O <=> UDP-N-acetyl-2-amino-2-deoxy-D-glucuronate + 2 NADH + 2 H+ (R00421, EC 1.1.1.136). Catalysed by UDP-N-acetyl-D-glucosamine dehydrogenase: HUE56_00095.
- GDP-4-dehydro-6-deoxy-D-mannose => GDP-L-fucose. GDP-L-fucose + NADP+ <=> GDP-4-dehydro-6-deoxy-D-mannose + NADPH + H+ (R05692, EC 1.1.1.271). Catalysed by GDP-L-fucose synthase: HUE56_00465, HUE56_04335.
- UDP-N-acetyl-D-mannosamine => UDP-N-acetyl-D-mannosaminouronate. UDP-N-acetyl-D-mannosamine + 2 NAD+ + H2O <=> UDP-N-acetyl-D-mannosaminouronate + 2 NADH + 2 H+ (R03317, EC 1.1.1.336). Catalysed by UDP-N-acetyl-D-mannosaminuronic acid dehydrogenase: HUE56_04325.
- D-Mannose 1-phosphate <=> GDP-mannose. GTP + D-Mannose 1-phosphate <=> Diphosphate + GDP-mannose (R00885, EC 2.7.7.13). Catalysed by mannose-1-phosphate guanylyltransferase / mannose-6-phosphate isomerase: HUE56_00490, HUE56_01205.
- D-Glucose 1-phosphate <=> UDP-glucose. UTP + D-Glucose 1-phosphate <=> Diphosphate + UDP-glucose (R00289, EC 2.7.7.9). Catalysed by UTP--glucose-1-phosphate uridylyltransferase: galU (HUE56_05745).
- N-Acetyl-alpha-D-glucosamine 1-phosphate => UDP-N-acetyl-alpha-D-glucosamine. UTP + N-Acetyl-alpha-D-glucosamine 1-phosphate <=> Diphosphate + UDP-N-acetyl-alpha-D-glucosamine (R00416, EC 2.7.7.23). Catalysed by bifunctional UDP-N-acetylglucosamine pyrophosphorylase / glucosamine-1-phosphate N-acetyltransferase: glmU (HUE56_25515).

The pathway described above: O-Antigen nucleotide sugar biosynthesis - Azospirillum oryzae
KEGG pathway aoz00541
Class: Metabolism > Glycan biosynthesis and metabolism

Modules complete in this genome
- ADP-LDmanHep biosynthesis, sedoheptulose-7P => ADP-LDmanHep (M00064)
- dTDP-L-Rha biosynthesis, Glc-1P => dTDP-L-Rha (M00793)
- GDP-L-Fuc biosynthesis, GDP-Man => GDP-L-Fuc (M01016)
- GDP-D-Rha biosynthesis, GDP-Man => GDP-D-Rha (M01018)
